Ribosome biogenesis in eukaryotes - Leclercia adecarboxylata
KEGG pathway lax03008
Organism: Leclercia adecarboxylata (Prokaryotes > Bacteria > Enterobacteria > Leclercia)
The steps and any description are KEGG's general ones. This genome's genes are matched to them by orthology.
Class: Genetic Information Processing > Translation

[Genes]
* rnc (APT61_05795): ribonuclease III [K03685; EC 3.1.26.3]
* APT61_20390: oligoribonuclease [K13288; EC 3.1.-.-]
* APT61_05470: kinase [K07178; EC 2.7.11.1]
